Nucleotides and nucleic acids in Lihuaxuella thermophila DSM 46701
Subsystem of EMBL GEMs Lihuaxuella thermophila DSM 46701, a genome-scale metabolic model of Lihuaxuella thermophila DSM 46701. It holds 6 reactions and 5 genes.
The model file names no subsystems; reactions are grouped by the subsystem or pathway that their identifiers have in BiGG, VMH, KEGG or MetaCyc, so a group may be only a fragment of its pathway.

1. 3  nucleotidase  3  AMP (3NUCLE1), EC 3.1.3.6
   H2O + 3'-AMP -> Adenosine + Phosphate  (cytosol)
   Genes: WP_089967565.1

2. 3  nucleotidase  3  UMP (3NUCLE2), EC 3.1.3.6
   H2O + 3'-UMP -> Phosphate + Uridine  (cytosol)
   Genes: WP_089967565.1

3. 3  nucleotidase  3  cMP (3NUCLE3), EC 3.1.3.6
   H2O + 3'-cmp -> Cytidine + Phosphate  (cytosol)
   Genes: WP_089967565.1

4. 3  nucleotidase  guanosine 3  phosphate (3NUCLE4), EC 3.1.3.6
   H2O + 3'-GMP -> Guanosine + Phosphate  (cytosol)
   Genes: WP_089967565.1

5. Phosphoribosylformylglycinamidine synthase (PRFGS_1), EC 6.3.5.3
   ATP + N2-Formyl-N1-(5-phospho-D-ribosyl)glycinamide + L-Glutamine + H2O -> ADP + 2-(Formamido)-N1-(5-phospho-D-ribosyl)acetamidine + L-Glutamate + 2 H+ + Phosphate  (cytosol)
   Genes: WP_089972821.1 and WP_089972825.1 and WP_089972864.1

6. Phosphoribosylaminoimidazole synthetase (PRAIS_1), EC 6.3.3.1
   ATP + 2-(Formamido)-N1-(5-phospho-D-ribosyl)acetamidine -> ADP + 5-amino-1-(5-phospho-D-ribosyl)imidazole + H+ + Phosphate  (cytosol)
   Genes: WP_089972815.1

Genes: WP_089967565.1, WP_089972815.1, WP_089972821.1, WP_089972825.1, WP_089972864.1